Glutathione metabolism in Alistipes montrealensis
Subsystem of 2834113.3 (emmamglass/ProbioticsAndWomensHealth), a genome-scale metabolic model of Alistipes montrealensis. It holds 3 reactions and 4 genes.
The model file names no subsystems; reactions are grouped by the subsystem or pathway that their identifiers have in BiGG, VMH, KEGG or MetaCyc, so a group may be only a fragment of its pathway.
Identifiers like llm:llmg_2331 are KEGG genes, often of other species, which seem to stand in for this genome's matching genes.

- Oxidized glutathione + NADPH + H+ <-> NADP + 2 GSH in the cytosol. Glutathione Reductase (Nadph) (EC 1.6.4.2, 1.8.1.7), encoded by llm:llmg_2331.
- R-S-Cysteinylglycine + H2O <-> R-S-Alanine + Glycine in the cytosol. Cytosol Aminopeptidase (EC 3.4.11.1, 3.4.11.2, 3.4.11.23), encoded by med:MELS_0564 or ash:AL1_28250 or ash:AL1_12290.
- Cys-Gly + H2O <-> Glycine + L-Cysteine in the cytosol. L-cysteinylglycine dipeptidase (EC 3.4.11.1, 3.4.11.2, 3.4.11.23), encoded by med:MELS_0564 or ash:AL1_28250 or ash:AL1_12290.